Phosphatidylethanolamine biosynthesis in Vreelandella nanhaiensis

Class: Phospholipid metabolism. Proteins placed by automatic annotation (unreviewed entries).

Sub-pathway: phosphatidylethanolamine from CDP-diacylglycerol
Step 2 of 2: phosphatidylserine decarboxylase (EC 4.1.1.65). Genes: psd (ELY38_17395, A0A433KGP8)
  a 1,2-diacyl-sn-glycero-3-phospho-L-serine + H(+) = a 1,2-diacyl-sn-glycero-3-phosphoethanolamine + CO2 [RHEA:20828]
